UDP-alpha-D-glucuronate biosynthesis in Leucobacter aridicollis

Class: Nucleotide-sugar biosynthesis. Proteins placed by automatic annotation (unreviewed entries).

Sub-pathway: UDP-alpha-D-glucuronate from UDP-alpha-D-glucose
Step 1 of 1: UDP-glucose 6-dehydrogenase (EC 1.1.1.22). Genes: BJ960_000258 (A0A852R199)
  UDP-alpha-D-glucose + 2 NAD(+) + H2O = UDP-alpha-D-glucuronate + 2 NADH + 3 H(+) [RHEA:23596]
